A KEGG organism pathway
Organism: Anguilla anguilla (European eel) (Eukaryotes > Animals > Fishes > other Teleostei)
Genes are placed on KEGG's reference pathway by orthology. The organism may not use every step.

Reaction sequence 1
1. D-Mannose => D-Mannose 6-phosphate. ATP + D-Mannose <=> ADP + D-Mannose 6-phosphate (R01326, EC 2.7.1.1). Catalysed by hexokinase: hk2 (118206536), 118217834, hkdc1 (118217835), 118220727, 118235402.
2. D-Mannose 6-phosphate <=> D-Mannose 1-phosphate (R01818, EC 5.4.2.8). Catalysed by phosphomannomutase: 118217234, pmm2 (118220077), 118220184.
3. D-Mannose 1-phosphate => GDP-mannose. GTP + D-Mannose 1-phosphate <=> Diphosphate + GDP-mannose (R00885, EC 2.7.7.13). Catalysed by mannose-1-phosphate guanylyltransferase: gmppb (118211436), gmppaa (118222433).

Further reactions
D-Fructose 6-phosphate <=> D-Mannose 6-phosphate. D-Mannose 6-phosphate <=> D-Fructose 6-phosphate (R00772, EC 5.3.1.8). Catalysed by mannose-6-phosphate isomerase: mpi (118215791).
D-Fructose => D-Fructose 6-phosphate. ATP + D-Fructose <=> ADP + D-Fructose 6-phosphate (R00760, EC 2.7.1.1). Catalysed by hexokinase: hk2, 118217834, hkdc1, 118220727, 118235402.
D-Fructose 6-phosphate => D-Fructose 1,6-bisphosphate. ATP + D-Fructose 6-phosphate <=> ADP + D-Fructose 1,6-bisphosphate (R00756, EC 2.7.1.11). Catalysed by 6-phosphofructokinase 1: 118207360, pfkmb (118210608), 118214022, pfklb (118223602), pfkpa (118225609), 118233367.
D-Fructose 1,6-bisphosphate => D-Fructose 6-phosphate. D-Fructose 1,6-bisphosphate + H2O <=> D-Fructose 6-phosphate + Orthophosphate (R00762, EC 3.1.3.11). Catalysed by fructose-1,6-bisphosphatase I: fbp1a (118206789), fbp2 (118206790), 118213176.
D-Fructose 1,6-bisphosphate <=> D-Glyceraldehyde 3-phosphate. D-Fructose 1,6-bisphosphate <=> Glycerone phosphate + D-Glyceraldehyde 3-phosphate (R01068, EC 4.1.2.13). Catalysed by fructose-bisphosphate aldolase, class I: aldoca (118209043), aldoaa (118216742), aldoab (118220255), 118226683, 118231951, aldocb (118236185).
D-Glyceraldehyde 3-phosphate <=> Glycerone phosphate (R01015, EC 5.3.1.1). Catalysed by triosephosphate isomerase (TIM): tpi1b (118215120), 118234084.
beta-D-Fructose 2,6-bisphosphate => D-Fructose 6-phosphate. beta-D-Fructose 2,6-bisphosphate + H2O <=> D-Fructose 6-phosphate + Orthophosphate (R00763, EC 3.1.3.46). Catalysed by 6-phosphofructo-2-kinase / fructose-2,6-biphosphatase 3: 118218706, pfkfb3 (118231813); fructose-2,6-bisphosphatase: 118218740, tigara (118231829); 6-phosphofructo-2-kinase / fructose-2,6-biphosphatase 2: 118208593; 6-phosphofructo-2-kinase / fructose-2,6-biphosphatase 4: 118207694, pfkfb4a (118211179).
D-Fructose => D-Fructose 1-phosphate. ATP + D-Fructose <=> ADP + D-Fructose 1-phosphate (R00866, EC 2.7.1.3). Catalysed by ketohexokinase: khk (118220588).
D-Fructose 1-phosphate <=> Glycerone phosphate + D-Glyceraldehyde (R02568, EC 4.1.2.13). Catalysed by fructose-bisphosphate aldolase, class I: aldoca, aldoaa, aldoab, 118226683, 118231951, aldocb.
D-Glyceraldehyde => D-Glyceraldehyde 3-phosphate. ATP + D-Glyceraldehyde <=> ADP + D-Glyceraldehyde 3-phosphate (R01059, EC 2.7.1.28). Catalysed by triose/dihydroxyacetone kinase / FAD-AMP lyase (cyclizing): tkfc (118232326).
beta-D-Fructose 2,6-bisphosphate => beta-D-Fructose 6-phosphate. beta-D-Fructose 2,6-bisphosphate + H2O <=> beta-D-Fructose 6-phosphate + Orthophosphate (R02731, EC 3.1.3.46). Catalysed by 6-phosphofructo-2-kinase / fructose-2,6-biphosphatase 3: 118218706, pfkfb3; fructose-2,6-bisphosphatase: 118218740, tigara.
D-Sorbitol <=> D-Fructose. D-Sorbitol + NAD+ <=> D-Fructose + NADH + H+ (R00875, EC 1.1.1.14). Catalysed by L-iditol 2-dehydrogenase: sord (118227746).
D-Sorbitol <=> alpha-D-Glucose. D-Sorbitol + NADP+ <=> alpha-D-Glucose + NADPH + H+ (R01787, EC 1.1.1.21). Catalysed by aldehyde reductase: 118232186, 118232188.
alpha-D-Glucose <=> D-Fructose (R00878, EC 5.3.1.5). Catalysed by xylose isomerase: 118232201.
L-Fucose => L-Fucose 1-phosphate. ATP + L-Fucose <=> ADP + L-Fucose 1-phosphate (R03161, EC 2.7.1.52). Catalysed by fucokinase: 118215577.
L-Fucose 1-phosphate <=> GDP-L-fucose. GTP + L-Fucose 1-phosphate <=> Diphosphate + GDP-L-fucose (R01951, EC 2.7.7.30). Catalysed by fucose-1-phosphate guanylyltransferase: fpgt (118226255).
L-Fucose => L-Fucono-1,5-lactone. L-Fucose + NAD+ <=> L-Fucono-1,5-lactone + NADH + H+ (R08926, EC 1.1.1.122). Catalysed by D-threo-aldose 1-dehydrogenase: hsd17b14 (118217263).
L-Fuconate => 2-Dehydro-3-deoxy-L-fuconate. L-Fuconate <=> 2-Dehydro-3-deoxy-L-fuconate + H2O (R03688, EC 4.2.1.68). Catalysed by L-fuconate dehydratase: enosf1 (118226238).
alpha-L-Fucopyranose <=> beta-L-Fucopyranose (R10764, EC 5.1.3.29). Catalysed by L-fucose mutarotase: fuom (118218127).

The pathway described above: Fructose and mannose metabolism - Anguilla anguilla (European eel)
KEGG pathway aang00051
Class: Metabolism > Carbohydrate metabolism

Modules complete in this genome
GDP-Man biosynthesis, Man => GDP-Man (M01015)
GDP-Man biosynthesis, Fru-6P => GDP-Man (M01000)
